One subsystem of Gut microbiome atlas model msp_0484, a genome-scale metabolic model of unclassified Faecalibacterium (metagenomic species pangenome msp_0484): 4 reactions.
The model file names no subsystems; reactions are grouped by the subsystem or pathway that their identifiers have in BiGG, VMH, KEGG or MetaCyc, so a group may be only a fragment of its pathway.

- NADPH + H+ + Acetoacetyl-CoA → NADP + (S)-3-Hydroxybutyryl-CoA in the cytosol. (S)-3-Hydroxybutanoyl-CoA:NADP+ oxidoreductase (EC 1.1.1.157), no gene assigned.
- H2O + 3-oxoadipate-enol-lactone → H+ + 3-Oxoadipate in the cytosol. 4-Carboxymethylbut-3-en-4-olide enol-lactonohydrolase (EC 3.1.1.24), no gene assigned.
- H+ + Glutaconyl-1-CoA → CO2 + Crotonyl-CoA in the cytosol. Glutaconyl-1-CoA carboxy-lyase (EC 4.1.1.70), no gene assigned.
- H+ + 4-Carboxy-2-hydroxyhexa-2,4-dienedioate → H2O + 2-Pyrone-4,6-dicarboxylate in the cytosol. 2-Pyrone-4,6-dicarboxylate lactonohydrolase (EC 3.1.1.57), no gene assigned.

Subsystem: Benzoate degradation